Reactions with no subsystem in Dorea formicigenerans ERR1022384
Subsystem of AGORA2 Dorea formicigenerans ERR1022384, a genome-scale metabolic model of Dorea formicigenerans ERR1022384, version 2.01. It holds 9 reactions and 9 genes.

- ADP [cytosol] + 4 H+ [extracellular space] + phosphate [cytosol] → ATP [cytosol] + H2O [cytosol] + 3 H+ [cytosol]. ATP synthase (four protons for one ATP) (EC 3.6.3.14), encoded by ERR1022384.contigs.RAST.CDS.2090 and ERR1022384.contigs.RAST.CDS.2089 and unknown genes and ERR1022384.contigs.RAST.CDS.2087 and unknown genes and ERR1022384.contigs.RAST.CDS.2086 and ERR1022384.contigs.RAST.CDS.2088.
- 2 H+ [cytosol] + 0.5 O2 [cytosol] + Ubiquinol-8 [cytosol] → H2O [cytosol] + 2 H+ [extracellular space] + Ubiquinone-8 [cytosol]. cytochrome oxidase bd (ubiquinol-8: 2 protons) (EC 1.10.3.14), encoded by ERR1022384.contigs.RAST.CDS.2435 and unknown genes.
- Reduced ferredoxin + NADP+ → Oxidized ferredoxin + H+ + NADPH in the cytosol. frdo (EC 1.18.1.2), no gene assigned.
- Reduced ferredoxin → Oxidized ferredoxin + Hydrogen in the cytosol. hydrogen:ferredoxin oxidoreductase (EC 1.12.7.2), no gene assigned.
- H+ + Menaquinone 8 + NADH → Menaquinol 8 + NAD+ in the cytosol. NADH dehydrogenase (menaquinone-8 & 0 protons) (EC 1.6.5.3), encoded by ERR1022384.contigs.RAST.CDS.1853.
- H+ + NADH + Ubiquinone-8 → NAD+ + Ubiquinol-8 in the cytosol. NADH dehydrogenase (ubiquinone-8 ) (EC 1.6.5.3), encoded by ERR1022384.contigs.RAST.CDS.1853.
- 2-Demethylmenaquinone 8 + H+ + NADH → 2-Demethylmenaquinol 8 + NAD+ in the cytosol. NADH dehydrogenase (demethylmenaquinone-8 & 0 protons) (EC 1.6.5.3), encoded by ERR1022384.contigs.RAST.CDS.1853.
- 2 H+ [cytosol] + Nitrate [cytosol] + Ubiquinol-8 [cytosol] → H2O [cytosol] + 2 H+ [extracellular space] + Nitrite [cytosol] + Ubiquinone-8 [cytosol]. Nitrate reductase (Ubiquinol-8) (EC 1.7.99.4), encoded by unknown genes and (ERR1022384.contigs.RAST.CDS.749 or ERR1022384.contigs.RAST.CDS.750) and unknown gene.
- 0.0030965 10-Formyltetrahydrofolate + 0.0030965 2-Demethylmenaquinone 8 + 0.0030965 5-Methyltetrahydrofolate + 0.0030965 acyl carrier protein + 0.025011 Peptidoglycan polymer (n subunits) + 0.0030965 Adenosylcobalamin + 0.42793 L-alanine + 0.0030965 S-Adenosyl-L-methionine + 0.2467 L-arginine + 0.20083 L-asparagine + 0.20083 L-aspartate + 40.1102 ATP + 0.0030965 calcium(2+) + 0.0030965 Chloride + 0.010648 cardiolipin (tetraoctadecanoyl, n-C18:0) + 0.010648 cardiolipin (14-methyl-hexadecanoyl, anteiso-C17) + 0.010648 cardiolipin (15-methyl-hexadecanoyl, iso-C17) + 0.0030965 CoA + 0.0030965 Co2+ + 0.084104 CTP + 0.0030965 Cu2+ + 0.076147 L-cysteine + 0.018977 dATP + 0.013068 dCTP + 0.013068 dGTP + DNA replication + 0.018977 dTTP + 0.0030965 FAD + 0.0030965 Fe2+ + 0.0030965 Fe3+ + 0.21909 L-glutamine + 0.21909 L-glutamate + 0.50987 Glycine + 0.001806 glycerol teichoic acid (n=45), linked, unsubstituted + 0.001806 glycerol teichoic acid (n=45), linked, D-ala substituted + 0.001806 glycerol teichoic acid (n=45), linked, glucose substituted + 0.0030965 Reduced glutathione + 0.13541 GTP + 35.5403 H2O + 0.079264 L-histidine + 0.2418 L-isoleucine + 0.0030965 potassium + 0.37539 L-leucine + 0.28544 L-lysine + 0.1278 L-methionine + 0.0030965 magnesium + 0.0030965 Mn2+ + 0.0030965 Menaquinone 8 + 0.0030965 NAD+ + 0.0030965 NADP+ + 0.010648 phosphatidylethanolamine (dioctadecanoyl, n-C18:0) + 0.010648 Phosphatidylethanolamine (14-methyl-hexadecanoyl, anteiso-C17) + 0.010648 Phosphatidylethanolamine (15-methyl-hexadecanoyl, iso-C17) + 0.010648 Phosphatidylglycerol (dioctadecanoyl, n-C18:0) + 0.010648 Phosphatidylglycerol (14-methyl-hexadecanoyl, anteiso-C17) + 0.010648 Phosphatidylglycerol (15-methyl-hexadecanoyl, iso-C17) + 0.15452 L-phenylalanine + 0.0030965 Protoheme + 0.18435 L-proline + Protein biosynthesis + 0.0030965 Putrescine + 0.0030965 Pyridoxal 5-phosphate + 0.0030965 Ubiquinone-8 + 0.0030965 Riboflavin + RNA transcription + 0.17946 L-serine + 0.0030965 Siroheme + 0.0030965 sulfate + 0.0030965 Spermidine + 0.001885 minor teichoic acid (acetylgalactosamine glucose phosphate, n=30) + 0.0030965 5,6,7,8-Tetrahydrofolate + 0.0030965 Thiamine diphosphate + 0.21107 L-threonine + 0.047202 L-tryptophan + 0.12068 L-tyrosine + 0.025011 Undecaprenyl diphosphate + 0.090832 UTP + 0.35223 L-valine + 0.0030965 Zinc → 0.025011 Peptidoglycan polymer (n-1 subunits) + 40 ADP + 0.0030965 apoprotein + Produced biomass + 0.0030965 Cobinamide + 0.0030965 5,6-Dimethylbenzimidazole + 40 H+ + 39.9969 phosphate + 0.48461 Diphosphate in the cytosol. bio1, no gene assigned.

Genes: ERR1022384.contigs.RAST.CDS.2090, ERR1022384.contigs.RAST.CDS.2089, ERR1022384.contigs.RAST.CDS.2087, ERR1022384.contigs.RAST.CDS.2086, ERR1022384.contigs.RAST.CDS.2088, ERR1022384.contigs.RAST.CDS.2435, ERR1022384.contigs.RAST.CDS.1853, ERR1022384.contigs.RAST.CDS.749, ERR1022384.contigs.RAST.CDS.750